Lanosterol biosynthesis in Plenodomus tracheiphilus IPT5

Class: Terpene metabolism. Proteins placed by automatic annotation (unreviewed entries).

Sub-pathway: lanosterol from farnesyl diphosphate
Step 2 of 3: squalene monooxygenase (EC 1.14.14.17). Genes: T440DRAFT_262883 (A0A6A7ATF5)
  squalene + reduced [NADPH--hemoprotein reductase] + O2 = (S)-2,3-epoxysqualene + oxidized [NADPH--hemoprotein reductase] + H2O + H(+) [RHEA:25282]
